Organism: Phytohabitans suffuscus. Proteins placed by automatic annotation (unreviewed entries).

Member. Genes: Psuf_062960 (A0A6F8YSM1)
  1,2-di-(9Z-octadecenoyl)-sn-glycero-3-cytidine-5'-diphosphate + 1D-myo-inositol 3-phosphate = 1,2-di-(9Z-octadecenoyl)-sn-glycero-3-phospho-(1D-myo-inositol-3-phosphate) + CMP + H(+) [RHEA:61216]
  a CDP-1,2-diacyl-sn-glycerol + 1D-myo-inositol 3-phosphate = a 1,2-diacyl-sn-glycero-3-phospho-(1D-myo-inositol-3-phosphate) + CMP + H(+) [RHEA:60504]

Pathway: phosphatidylinositol phosphate biosynthesis (phospholipid metabolism) in Phytohabitans suffuscus.
